Energy Metabolism in Desulfonauticus submarinus DSM 15269
Subsystem of EMBL GEMs Desulfonauticus submarinus DSM 15269, a genome-scale metabolic model of Desulfonauticus submarinus DSM 15269. It holds 6 reactions and 11 genes.
The model file names no subsystems; reactions are grouped by the subsystem or pathway that their identifiers have in BiGG, VMH, KEGG or MetaCyc, so a group may be only a fragment of its pathway.

1. Quinon:iron(III) oxidoreductase (FERIRDe)
   2 Fe3+ [extracellular space] + Ubiquinol [cytosol] -> 2 Fe2+ [extracellular space] + 2 H+ [extracellular space] + Ubiquinone [cytosol]

2. Ferredoxin NADPH linked hydrogenase (HYDFDN2r)
   2 H2 + NADP+ + Ferredoxin (oxidized form 4:2) <-> 3 H+ + NADPH + Ferredoxin (reduced form 4:2)  (cytosol)

3. NADH dehydrogenase (NADHDH)
   3 H+ [cytosol] + NADH [cytosol] + Ubiquinone [cytosol] -> NAD+ [cytosol] + 2 H+ [extracellular space] + Ubiquinol [cytosol]
   Genes: WP_092063979.1 or WP_092063991.1 or WP_092065828.1 or WP_092066618.1

4. Cytochrome-c oxidase (2 protons translocated) periplasm (CYOO2pp), EC 1.9.3.1
   4 H+ [cytosol] + 0.5 O2 [cytosol] + 2 Ferrocytochrome C [cytosol] -> H2O [cytosol] + 2 H+ [periplasm] + 2 Ferricytochrome c [cytosol]

5. Menaquinone cytochrome oxidoreductase (periplasmic) 3 proton translocated / 2e- (CYTMQOR3pp)
   H+ [cytosol] + Menaquinol 8 [cytosol] + 2 Ferricytochrome c [cytosol] -> Menaquinone 8 [cytosol] + 3 H+ [periplasm] + 2 Ferrocytochrome C [cytosol]
   Genes: WP_092065128.1 and WP_092065131.1 and WP_092065134.1

6. Formate Dehydrogenase (menaquinone-8) (periplasm) 2 protons (FDH5r2pp), EC 1.2.2.1
   3 H+ [cytosol] + Menaquinone 8 [cytosol] + Formate [periplasm] -> Menaquinol 8 [cytosol] + CO2 [periplasm] + 2 H+ [periplasm]
   Genes: WP_092063638.1 and WP_092063716.1 and WP_092065065.1 and WP_092065068.1

Genes: WP_092065128.1, WP_092065131.1, WP_092065134.1, WP_092063638.1, WP_092063716.1, WP_092065065.1, WP_092065068.1, WP_092063979.1, WP_092063991.1, WP_092065828.1, WP_092066618.1